NAD(+) biosynthesis in Spirosoma agri

Class: Cofactor biosynthesis. Proteins placed by automatic annotation (unreviewed entries).

Sub-pathway: iminoaspartate from L-aspartate (oxidase route)
Step 1 of 1: L-aspartate oxidase (EC 1.4.3.16). Genes: nadB (GK091_00610, A0A6M0IE15)
  L-aspartate + O2 = iminosuccinate + H2O2 [RHEA:25876]

Sub-pathway: nicotinate D-ribonucleotide from nicotinate
Step 1 of 1: nicotinate phosphoribosyltransferase (EC 6.3.4.21). Genes: GK091_15750 (A0A6M0IKZ9)
  5-phospho-alpha-D-ribose 1-diphosphate + nicotinate + ATP + H2O = nicotinate beta-D-ribonucleotide + ADP + phosphate + diphosphate [RHEA:36163]

Sub-pathway: quinolinate from L-kynurenine
Step 2 of 3: kynureninase (EC 3.7.1.3). Genes: kynU (GK091_14840, A0A6M0IIQ5)
  3-hydroxy-L-kynurenine + H2O = 3-hydroxyanthranilate + L-alanine + H(+) [RHEA:25143]
  L-kynurenine + H2O = anthranilate + L-alanine + H(+) [RHEA:16813]

Sub-pathway: quinolinate from iminoaspartate
Step 1 of 1: quinolinate synthase (EC 2.5.1.72). Genes: nadA (GK091_00615, A0A6M0IBB4)
  iminosuccinate + dihydroxyacetone phosphate = quinolinate + phosphate + 2 H2O + H(+) [RHEA:25888]

Sub-pathway: nicotinate D-ribonucleotide from quinolinate
Step 1 of 1: nicotinate-nucleotide diphosphorylase (carboxylating) (EC 2.4.2.19). Genes: nadC (GK091_00545, A0A6M0IB45)
  nicotinate beta-D-ribonucleotide + CO2 + diphosphate = quinolinate + 5-phospho-alpha-D-ribose 1-diphosphate + 2 H(+) [RHEA:12733]

Sub-pathway: deamido-NAD(+) from nicotinate D-ribonucleotide
Step 1 of 1: nicotinate-nucleotide adenylyltransferase (EC 2.7.7.18). Genes: nadD (GK091_26510, A0A6M0IR98)
  nicotinate beta-D-ribonucleotide + ATP + H(+) = deamido-NAD(+) + diphosphate [RHEA:22860]

Sub-pathway: NAD(+) from deamido-NAD(+) (L-Gln route)
Step 1 of 1: NAD(+) synthase (glutamine-hydrolyzing) (EC 6.3.5.1). Genes: nadE (GK091_10100, A0A6M0IHB8)
  deamido-NAD(+) + L-glutamine + ATP + H2O = L-glutamate + AMP + diphosphate + NAD(+) + H(+) [RHEA:24384]
